Organism: Rickettsia peacockii str. Rustic. Proteins placed by automatic annotation (unreviewed entries).

Sub-pathway: glutaryl-CoA from L-lysine
Step 6 of 6: dihydrolipoyllysine-residue succinyltransferase (EC 2.3.1.61). Genes: RPR_02090 (C4K116)
  N(6)-[(R)-dihydrolipoyl]-L-lysyl-[protein] + succinyl-CoA = N(6)-[(R)-S(8)-succinyldihydrolipoyl]-L-lysyl-[protein] + CoA [RHEA:15213]

Pathway: L-lysine degradation via saccharopine pathway (amino-acid degradation) in Rickettsia peacockii str. Rustic.
